Pathway: Acarbose and validamycin biosynthesis - Lacibacter sediminis
KEGG pathway lacs00525
Organism: Lacibacter sediminis (Prokaryotes > Bacteria > Bacteroidota > Lacibacter)
Derived from the reference map by orthology, which does not show that the pathway is active here.
Class: Metabolism > Biosynthesis of other secondary metabolites

Reactions:
  D-Glucose 1-phosphate => dTDP-glucose. dTTP + D-Glucose 1-phosphate <=> Diphosphate + dTDP-glucose (R02328, EC 2.7.7.24). Catalysed by glucose-1-phosphate thymidylyltransferase: rfbA (H4075_02585), H4075_05430.
  dTDP-glucose => dTDP-4-oxo-6-deoxy-D-glucose. dTDP-glucose <=> dTDP-4-oxo-6-deoxy-D-glucose + H2O (R06513, EC 4.2.1.46). Catalysed by dTDP-glucose 4,6-dehydratase: H4075_06290, rfbB (H4075_06300).
